Putrescine Degradation II (SMP0479446)

Organism: Serratia marcescens subsp. marcescens Db11
Category: Metabolite Pathway / Metabolic
Propagated by homology from SMP0002067

Summary:
This pathway demonstrates the degradation of extracellular putrescine in E.coli. Putrescine is imported by putrescine transporter (encoded by puuP gene). Putrescine is γ-glutamylated by activation of ATP which generates γ-glutamyl-putrescine, phosphate, and ADP. γ-glutamyl-putrescine is oxidized by gamma-glutamylputrescine oxidoreductase to form γ-glutamyl-γ-butyraldehyde, also produce ammonium and water. Gamma-glutamyl-gamma-aminobutyraldehyde dehydrogenase dehydrogenates γ-glutamyl-γ-butyraldehyde to γ-glutamyl-γ-aminobutyrate, which is then dehydrogenated into γ-Aminobutyric acid and L-Glutamic acid by γ-glutamyl-γ-aminobutyrate hydrolase.

Proteins:
Spermidine/putrescine import ATP-binding protein PotA; Spermidine/putrescine transport system permease protein potC; Putrescine-binding periplasmic protein; Gamma-glutamyl-gamma-aminobutyrate hydrolase; Betaine aldehyde dehydrogenase

Genes in the diagram:
potG, potB, potC, potF, SMDB11_4654, tynA, puuD, betB

Compounds and other labels in the diagram:
Adenosine diphosphate; Adenosine triphosphate; Ammonium; Hydrogen Ion; Hydrogen peroxide; L-Glutamic acid; NADP; NADPH; Oxygen; Phosphate; Protein; Putrescine; Tyramine; Water; γ-Aminobutyric acid; γ-glutamyl-L-putrescine; γ-glutamyl-γ-aminobutyrate; γ-Glutamyl-γ-butyraldehyde